2739433.3 (emmamglass/ProbioticsAndWomensHealth): Drug metabolism - cytochrome P450
Organism: Erythrobacter mangrovi
7 reactions and 25 genes.
The model file names no subsystems; reactions are grouped by the subsystem or pathway that their identifiers have in BiGG, VMH, KEGG or MetaCyc, so a group may be only a fragment of its pathway.
Gene identifiers with a prefix, such as emv:HQR01_03930, appear to be sequence matches in KEGG and can belong to other species.

reaction | equation | compartment | EC | gene rule | PMID
4-Glutathionyl Cyclophosphamide Hydrolase | Aldophosphamide + GSH <=> 4-Glutathionyl cyclophosphamide + H2O | cytosol | 2.5.1.18 | emv:HQR01_03930 or sjp:SJA_C1-19860 or bcj:BCAM0515 or emv:HQR01_03520 or abs:AZOBR_p1130155 or hja:BST95_13130 or emv:HQR01_14010 or emv:HQR01_11080 or emv:HQR01_04235 or rhd:R2APBS1_1226 or emv:HQR01_07360 or emv:HQR01_05855 or emv:HQR01_10675 or emv:HQR01_00900 or neu:NE1908 or emv:HQR01_00400 or syg:sync_1172 or rbd:ALSL_1589 or hoh:Hoch_1299 | -
2-phenyl-1,3-propanediol monocarbamate:NAD+ oxidoreductase | 2-Phenyl-1,3-propanediol monocarbamate + NAD <=> 3-Carbamoyl-2-phenylpropionaldehyde + NADH + H+ | cytosol | 1.1.1.1 | emv:HQR01_03945 or trb:HB776_18375 or emv:HQR01_08110 or xom:XOO1325 or emv:HQR01_03435 | -
4-hydroxy-5-phenyltetrahydro-1,3-oxazin-2-one:NAD+ oxidoreductase | 4-Hydroxy-5-phenyltetrahydro-1,3-oxazin-2-one + NAD => 5-Phenyl-1,3-oxazinane-2,4-dione + NADH + H+ | cytosol | 1.1.1.1 | emv:HQR01_03945 or trb:HB776_18375 or emv:HQR01_08110 or xom:XOO1325 or emv:HQR01_03435 | -
alcophosphamide:NAD+ oxidoreductase | NADH + H+ + Aldophosphamide <=> Alcophosphamide + NAD | cytosol | 1.1.1.1 | emv:HQR01_03945 or trb:HB776_18375 or emv:HQR01_08110 or xom:XOO1325 or emv:HQR01_03435 | -
Demethylcitalopram:Oxygen Oxidoreductase(Deaminating)(Flavin-Containing) | Demethylcitalopram + H2O + O2 => Methanamine + Citalopram aldehyde + H2O2 | cytosol | 1.4.3.4 | rhk:Kim5_PB00395 | -
Citalopram:oxygen oxidoreductase(deaminating)(flavin-containing) | Citalopram + H2O + O2 <=> (CH3)2NH + H2O2 + Citalopram aldehyde | cytosol | 1.4.3.4 | rhk:Kim5_PB00395 | -
Didemethylcitalopram:Oxygen Oxidoreductase(Deaminating)(Flavin-Containing) | Didemethylcitalopram + H2O + O2 => NH3 + H2O2 + Citalopram aldehyde | cytosol | 1.4.3.4 | rhk:Kim5_PB00395 | -